Organism: Mus musculus
Source: Rat Genome Database disease ontology annotations
Evidence codes: ISO sequence orthology

Genes annotated directly (1):
- Ltc4s (leukotriene C4 synthase): ISO PMID:15100686

Disease: aspirin allergy
A drug allergy that has allergic trigger acetylsalicylic acid.
Identifier: DOID:0040002
Synonyms: acetylsalicylic acid allergy; ASA allergy
Parent terms: is a drug allergy
